Menaquinone biosynthesis in Pachycephala philippinensis

Class: Quinol/quinone metabolism. Proteins placed by automatic annotation (unreviewed entries).

Member: 4-hydroxybenzoate polyprenyltransferase (EC 2.5.1.39). Genes: Ubiad1 (PACPHI_R04042, A0A7K9PFN8)
  menadiol + (2E,6E,10E)-geranylgeranyl diphosphate = menaquinol-4 + diphosphate [RHEA:74083]
  all-trans-decaprenyl diphosphate + 4-hydroxybenzoate = 4-hydroxy-3-(all-trans-decaprenyl)benzoate + diphosphate [RHEA:44564]
